Organism: Lutibacter profundi LP1, genome GCF_001543325.1 (Bacteroidota); 3 of 4 orthologous groups of one pathway present.

- SerA, Phosphoglycerate dehydrogenase (COG0111; EC 1.1.1.95): Lupro_RS01400 (WP_068205710.1, 316 aa), Lupro_RS07755 (WP_068208283.1, 312 aa)
- SerC, Phosphoserine aminotransferase (COG1932; EC 2.6.1.52): Lupro_RS01405 (WP_068205711.1, 356 aa)
- GlyA, Glycine/serine hydroxymethyltransferase (COG0112; EC 2.1.2.1): Lupro_RS01860 (WP_068205790.1, 424 aa)
Not found in this genome: SerB (COG0560)

Pathway or system: Serine biosynthesis.
